EMBL GEMs Lawsonella clevelandensis X1036: Transport, extracellular
Organism: Lawsonella clevelandensis X1036
29 reactions and 12 genes.
The model file names no subsystems; reactions are grouped by the subsystem or pathway that their identifiers have in BiGG, VMH, KEGG or MetaCyc, so a group may be only a fragment of its pathway.

1. 4 aminobutyrate reversible transport in via proton symport (ABUTt2r)
   4-Aminobutanoate [extracellular space] + H+ [extracellular space] <-> 4-Aminobutanoate [cytosol] + H+ [cytosol]
   Genes: IY73_RS01795 [WP_053962646_1]

2. Acetoacetate transport via proton symport (ACACt2)
   Acetoacetate [extracellular space] + H+ [extracellular space] <-> Acetoacetate [cytosol] + H+ [cytosol]

3. Acetaldehyde reversible transport (ACALDt)
   Acetaldehyde [extracellular space] <-> Acetaldehyde [cytosol]
   Genes: none (spontaneous)

4. L alanine reversible transport via proton symport (ALAt2r)
   L-Alanine [extracellular space] + H+ [extracellular space] <-> L-Alanine [cytosol] + H+ [cytosol]
   Genes: IY73_RS05240 [WP_053962169_1] or WP_053962170.1

5. Alanine-Sodium symporter (ALAt4)
   L-Alanine [extracellular space] + Sodium [extracellular space] -> L-Alanine [cytosol] + Sodium [cytosol]
   Genes: IY73_RS06335 [WP_053979095_1]

6. ARGtiDF (ARGt5r)
   L-Arginine [extracellular space] <-> L-Arginine [cytosol]
   Genes: IY73_RS04795 [WP_082346576_1]

7. Benzoate transport (diffusion) (BZt)
   Benzoate [extracellular space] <-> Benzoate [cytosol]
   Genes: none (spontaneous)

8. CO2 transporter via diffusion (CO2t)
   CO2 [extracellular space] <-> CO2 [cytosol]
   Genes: none (spontaneous)

9. D lactate transport via proton symport (D_LACt2)
   H+ [extracellular space] + D-Lactate [extracellular space] <-> H+ [cytosol] + D-Lactate [cytosol]

10. Deoxyribose transport via ABC system (DRIBabc)
   ATP [cytosol] + H2O [cytosol] + Deoxyribose [extracellular space] -> ADP [cytosol] + H+ [cytosol] + Phosphate [cytosol] + Deoxyribose [cytosol]

11. Glyceraldehyde facilitated diffusion (GLYALDt)
   D-Glyceraldehyde [extracellular space] <-> D-Glyceraldehyde [cytosol]
   Genes: WP_053979199.1

12. Glycerol transport via channel (GLYCt)
   Glycerol [cytosol] <-> Glycerol [extracellular space]
   Genes: WP_053979199.1

13. H2O transport via diffusion (H2Ot)
   H2O [extracellular space] <-> H2O [cytosol]
   Genes: none (spontaneous)

14. H2St
   Hydrogen sulfide [extracellular space] <-> Hydrogen sulfide [cytosol]
   Genes: none (spontaneous)

15. Hypoxanthine reversible transport via proton symport (HXANt2r)
   H+ [extracellular space] + Hypoxanthine [extracellular space] -> H+ [cytosol] + Hypoxanthine [cytosol]

16. L-idonate transport via proton symport, reversible (IDONt2r), EC 3.6.3
   H+ [extracellular space] + L-Idonate [extracellular space] <-> H+ [cytosol] + L-Idonate [cytosol]

17. L lactate reversible transport via proton symport (L_LACt2r)
   H+ [extracellular space] + L-Lactate [extracellular space] <-> H+ [cytosol] + L-Lactate [cytosol]

18. LYStiDF (LYSt5r)
   L-Lysine [extracellular space] <-> L-Lysine [cytosol]
   Genes: IY73_RS04795 [WP_082346576_1]

19. Melibiose transport in via symport (MELIBt2)
   H+ [extracellular space] + Melibiose [extracellular space] -> H+ [cytosol] + Melibiose [cytosol]

20. Nicotinic acid transport (NACt)
   Nicotinate [extracellular space] -> Nicotinate [cytosol]

21. Sodium proton antiporter  HNA is 11 (NAt3_1)
   Sodium [cytosol] + H+ [extracellular space] -> H+ [cytosol] + Sodium [extracellular space]
   Genes: IY73_RS05360 [WP_053962191_1] or IY73_RS05355 [WP_053979031_1] or WP_082346594.1

22. Ammonia reversible transport (NH4t)
   Ammonium [extracellular space] <-> Ammonium [cytosol]
   Genes: none (spontaneous)

23. O2 transport  diffusion (O2t)
   O2 [extracellular space] <-> O2 [cytosol]
   Genes: none (spontaneous)

24. Ornithine transport via diffusion (ORNt)
   Ornithine [extracellular space] <-> Ornithine [cytosol]
   Genes: IY73_RS04795 [WP_082346576_1]

25. L proline reversible transport via proton symport (PROt2r)
   H+ [extracellular space] + L-Proline [extracellular space] <-> H+ [cytosol] + L-Proline [cytosol]
   Genes: putP [WP_053961559_1]

26. Na+/Proline-L symporter (PROt4)
   Sodium [extracellular space] + L-Proline [extracellular space] -> Sodium [cytosol] + L-Proline [cytosol]
   Genes: putP [WP_053961559_1]

27. Spermidine transport out via proton antiport (SPMDt3)
   Spermidine [cytosol] + H+ [extracellular space] -> H+ [cytosol] + Spermidine [extracellular space]
   Genes: IY73_RS01670 [WP_082346518_1]

28. Urea transport via facilitate diffusion (UREAt)
   Urea [extracellular space] <-> Urea [cytosol]
   Genes: WP_053979199.1

29. Xanthine reversible transport (XANt)
   Xanthine [extracellular space] <-> Xanthine [cytosol]
   Genes: WP_053979205.1